MapMan bin: Phytohormone action > auxin > perception and signal transduction > receptor complex > auxin-binding co-receptor component *(ABL1/2)
Species: Solanum tuberosum
Database: MapMan bin assignment (Mercator4 v7, UniTato)
Identifier: 10.2.2.5.3
Parent bin: Phytohormone action > auxin > perception and signal transduction > receptor complex

Genes assigned to this bin (3):
- Soltu.DM.12G009120
- Soltu.DM.03G037210
- Soltu.DM.07G012540
